AGORA2 Lysinibacillus fusiformis ZC1: Galactose metabolism
Organism: Lysinibacillus fusiformis ZC1
4 reactions and 7 genes.
Reactions are grouped by the subsystem they have in other AGORA2 strains.

reaction | equation | compartment | EC | gene rule | PMID
DDPGALA: 2-dehydro-3-deoxy-6-phosphogalactonate aldolase | 2-Dehydro-3-deoxy-D-galactonate 6-phosphate <-> Glyceraldehyde 3-phosphate + Pyruvate | cytoplasm | 4.1.2.21 | WP_004230828.1 or WP_004229125.1 or BFZC1_RS11160 | -
GALU: UTP-Glucose-1-Phosphate Uridylyltransferase | D-Glucose 1-phosphate + H+ + UTP <-> Diphosphate + UDPglucose | cytoplasm | 2.7.7.9 | - | -
UDPG4E: UDPglucose 4-Epimerase | UDPglucose <-> UDP-D-galactose(2-) | cytoplasm | 5.1.3.2 | BFZC1_RS00700 or WP_004225462.1 or WP_004231277.1 | -
LHAH: 1,4-Lactone hydroxyacylhydrolase | 1,4-Lactone + H2O <-> 4-Hydroxyacid + H+ | cytoplasm | - | WP_004229178.1 | -